BFSP2: predicted functional interactions
Reactome functional interaction network. Organism: Homo sapiens.

BFSP2 has a predicted functional interaction (classifier score) with BFSP1 (0.93), KRT24 (0.91), KRT31 (0.92).